Pathway: Sulfur metabolism - Halohasta litchfieldiae
KEGG pathway hae00920
Organism: Halohasta litchfieldiae (Prokaryotes > Archaea > Methanobacteriota > Halohasta)
Genes are placed on KEGG's reference pathway by orthology. The organism may not use every step.
Only part of this genome's gene assignments is listed here.
Class: Metabolism > Energy metabolism

## Cysteine biosynthesis, serine => cysteine (module M00021, complete in this genome)
Step 1: L-Serine => O-Acetyl-L-serine. L-Serine + Acetyl-CoA <=> O-Acetyl-L-serine + CoA (R00586, EC 2.3.1.30). Catalysed by serine O-acetyltransferase: halTADL_1823.
Step 2: O-Acetyl-L-serine + Hydrogen sulfide => L-Cysteine. O-Acetyl-L-serine + Hydrogen sulfide <=> L-Cysteine + Acetate (R00897, EC 2.5.1.47). Catalysed by cysteine synthase: halTADL_1755.

## Further reactions
- 3'-Phosphoadenylyl sulfate => Sulfite. Thioredoxin + 3'-Phosphoadenylyl sulfate <=> Thioredoxin disulfide + Sulfite + Adenosine 3',5'-bisphosphate (R02021, EC 1.8.4.8). Catalysed by phosphoadenosine phosphosulfate reductase: halTADL_1776.
- Hydrogen sulfide => Polysulfide. n Hydrogen sulfide + n Quinone <=> Polysulfide + n Hydroquinone (R10152, EC 1.8.5.4). Catalysed by sulfide:quinone oxidoreductase: halTADL_2862.
- Thiosulfate => Sulfite. Thiosulfate + Cyanide ion <=> Sulfite + Thiocyanate (R01931, EC 2.8.1.1). Catalysed by thiosulfate/3-mercaptopyruvate sulfurtransferase: halTADL_1395, halTADL_2750, halTADL_2751, halTADL_3399.
- L-Homoserine => O-Succinyl-L-homoserine. Succinyl-CoA + L-Homoserine <=> CoA + O-Succinyl-L-homoserine (R01777, EC 2.3.1.46). Catalysed by homoserine O-acetyltransferase/O-succinyltransferase: halTADL_1889.

## Other genes on the map
- halTADL_2707: NitT/TauT family transport system substrate-binding protein [K15553]
- halTADL_2706: NitT/TauT family transport system permease protein [K15554]

## Modules complete in this genome
- Cysteine biosynthesis, serine => cysteine (M00021)
